Ribosome - Bacillus cabrialesii
KEGG pathway bcab03010
Organism: Bacillus cabrialesii (Prokaryotes > Bacteria > Bacilli > Bacillus)
The steps and any description are KEGG's general ones. This genome's genes are matched to them by orthology.
Class: Genetic Information Processing > Translation

Genes:
  EFK13_00045: 16S ribosomal RNA [K01977]
  EFK13_00160: 16S ribosomal RNA [K01977]
  EFK13_00490: 16S ribosomal RNA [K01977]
  EFK13_00550: 16S ribosomal RNA [K01977]
  EFK13_00940: 16S ribosomal RNA [K01977]
  EFK13_01050: 16S ribosomal RNA [K01977]
  EFK13_01065: 16S ribosomal RNA [K01977]
  EFK13_03480: 16S ribosomal RNA [K01977]
  EFK13_04910: 16S ribosomal RNA [K01977]
  EFK13_15865: 16S ribosomal RNA [K01977]
  EFK13_00060: 23S ribosomal RNA [K01980]
  EFK13_00175: 23S ribosomal RNA [K01980]
  EFK13_00495: 23S ribosomal RNA [K01980]
  EFK13_00555: 23S ribosomal RNA [K01980]
  EFK13_00945: 23S ribosomal RNA [K01980]
  EFK13_01055: 23S ribosomal RNA [K01980]
  EFK13_01070: 23S ribosomal RNA [K01980]
  EFK13_03485: 23S ribosomal RNA [K01980]
  EFK13_04915: 23S ribosomal RNA [K01980]
  EFK13_15860: 23S ribosomal RNA [K01980]
  rrf (EFK13_00065): 5S ribosomal RNA [K01985]
  rrf (EFK13_00180): 5S ribosomal RNA [K01985]
  rrf (EFK13_00500): 5S ribosomal RNA [K01985]
  rrf (EFK13_00560): 5S ribosomal RNA [K01985]
  rrf (EFK13_00950): 5S ribosomal RNA [K01985]
  rrf (EFK13_01060): 5S ribosomal RNA [K01985]
  rrf (EFK13_01075): 5S ribosomal RNA [K01985]
  rrf (EFK13_03490): 5S ribosomal RNA [K01985]
  rrf (EFK13_04920): 5S ribosomal RNA [K01985]
  rrf (EFK13_15855): 5S ribosomal RNA [K01985]
  rpsA (EFK13_11615): 30S ribosomal protein S1 [K02945]
  rpsB (EFK13_09075): 30S ribosomal protein S2 [K02967]
  rpsC (EFK13_00760): 30S ribosomal protein S3 [K02982]
  rpsD (EFK13_15085): 30S ribosomal protein S4 [K02986]
  rpsE (EFK13_00815): 30S ribosomal protein S5 [K02988]
  rpsF (EFK13_20980): 30S ribosomal protein S6 [K02990]
  rpsG (EFK13_00705): 30S ribosomal protein S7 [K02992]
  rpsH (EFK13_00800): 30S ribosomal protein S8 [K02994]
  rpsI (EFK13_00900): 30S ribosomal protein S9 [K02996]
  rpsJ (EFK13_00725): 30S ribosomal protein S10 [K02946]
  rpsK (EFK13_00860): 30S ribosomal protein S11 [K02948]
  rpsL (EFK13_00700): 30S ribosomal protein S12 [K02950]
  rpsM (EFK13_00855): 30S ribosomal protein S13 [K02952]
  rpsN (EFK13_00795): 30S ribosomal protein S14 [K02954]
  rpsN (EFK13_05060): 30S ribosomal protein S14 [K02954]
  rpsO (EFK13_09170): 30S ribosomal protein S15 [K02956]
  rpsP (EFK13_08820): 30S ribosomal protein S16 [K02959]
  rpsQ (EFK13_00775): 30S ribosomal protein S17 [K02961]
  rpsR (EFK13_20970): 30S ribosomal protein S18 [K02963]
  rpsS (EFK13_00750): 30S ribosomal protein S19 [K02965]
  rpsT (EFK13_12990): 30S ribosomal protein S20 [K02968]
  rpsU (EFK13_12920): 30S ribosomal protein S21 [K02970]
  rplA (EFK13_00665): 50S ribosomal protein L1 [K02863]
  rplB (EFK13_00745): 50S ribosomal protein L2 [K02886]
  rplC (EFK13_00730): 50S ribosomal protein L3 [K02906]
  rplD (EFK13_00735): 50S ribosomal protein L4 [K02926]
  rplE (EFK13_00790): 50S ribosomal protein L5 [K02931]
  rplF (EFK13_00805): 50S ribosomal protein L6 [K02933]
  EFK13_00695: 50S ribosomal protein L7ae-like protein [K07590]
  rplI (EFK13_20810): 50S ribosomal protein L9 [K02939]
  rplJ (EFK13_00670): 50S ribosomal protein L10 [K02864]
  rplK (EFK13_00660): 50S ribosomal protein L11 [K02867]
  rplL (EFK13_00675): 50S ribosomal protein L7/L12 [K02935]
  rplM (EFK13_00895): 50S ribosomal protein L13 [K02871]
  rplN (EFK13_00780): 50S ribosomal protein L14 [K02874]
  rplO (EFK13_00825): 50S ribosomal protein L15 [K02876]
  rplP (EFK13_00765): 50S ribosomal protein L16 [K02878]
  rplQ (EFK13_00870): 50S ribosomal protein L17 [K02879]
  rplR (EFK13_00810): 50S ribosomal protein L18 [K02881]
  rplS (EFK13_08845): 50S ribosomal protein L19 [K02884]
  rplT (EFK13_14680): 50S ribosomal protein L20 [K02887]
  rplU (EFK13_14200): 50S ribosomal protein L21 [K02888]
  rplV (EFK13_00755): 50S ribosomal protein L22 [K02890]
  rplW (EFK13_00740): 50S ribosomal protein L23 [K02892]
  rplX (EFK13_00785): 50S ribosomal protein L24 [K02895]
  EFK13_00325: 50S ribosomal protein L25/general stress protein Ctc [K02897]
  rpmA (EFK13_14190): 50S ribosomal protein L27 [K02899]
  rpmB (EFK13_08735): 50S ribosomal protein L28 [K02902]
  rpmC (EFK13_00770): 50S ribosomal protein L29 [K02904]
  rpmD (EFK13_00820): 50S ribosomal protein L30 [K02907]
  EFK13_15605: type B 50S ribosomal protein L31 [K02909]
  rpmE (EFK13_19075): 50S ribosomal protein L31 [K02909]
  rpmF (EFK13_08365): 50S ribosomal protein L32 [K02911]
  rpmG (EFK13_00645): 50S ribosomal protein L33 [K02913]
  rpmG (EFK13_12105): 50S ribosomal protein L33 [K02913]
  rpmG (EFK13_12665): 50S ribosomal protein L33 [K02913]
  rpmH (EFK13_21060): 50S ribosomal protein L34 [K02914]
  rpmI (EFK13_14685): 50S ribosomal protein L35 [K02916]
  rpmJ (EFK13_00850): 50S ribosomal protein L36 [K02919]
